Fatty acid biosynthesis in Paracidovorax valerianellae

Class: Lipid metabolism. Proteins placed by automatic annotation (unreviewed entries).

Member: enoyl-[acyl-carrier-protein] reductase (NADH) (EC 1.3.1.9). Genes: SAMN05192589_112110 (A0A1G7A9H8)
  a 2,3-saturated acyl-[ACP] + NAD(+) = a (2E)-enoyl-[ACP] + NADH + H(+) [RHEA:10240]
Member: beta-ketoacyl-[acyl-carrier-protein] synthase III (EC 2.3.1.180). Genes: fabH (SAMN05192589_10778, A0A1G6VLV0)
  malonyl-[ACP] + acetyl-CoA + H(+) = 3-oxobutanoyl-[ACP] + CO2 + CoA [RHEA:12080]
Member: 3-hydroxyacyl-[acyl-carrier-protein] dehydratase (EC 4.2.1.59). Genes: SAMN05192589_114119 (A0A1G7BMF3)
  a (3R)-hydroxyacyl-[ACP] = a (2E)-enoyl-[ACP] + H2O [RHEA:13097]
Member: 3-oxoacyl-[acyl-carrier-protein] reductase (EC 1.1.1.100). Genes: SAMN05192589_10776 (A0A1G6VLQ6)
  a (3R)-hydroxyacyl-[ACP] + NADP(+) = a 3-oxoacyl-[ACP] + NADPH + H(+) [RHEA:17397]
Member: beta-ketoacyl-[acyl-carrier-protein] synthase I (EC 2.3.1.41); beta-ketoacyl-[acyl-carrier-protein] synthase II (EC 2.3.1.179). Genes: SAMN05192589_105162 (A0A1G6TIH3), SAMN05192589_10774 (A0A1G6VNG4)
  a fatty acyl-[ACP] + malonyl-[ACP] + H(+) = a 3-oxoacyl-[ACP] + holo-[ACP] + CO2 [RHEA:22836]
  (9Z)-hexadecenoyl-[ACP] + malonyl-[ACP] + H(+) = 3-oxo-(11Z)-octadecenoyl-[ACP] + holo-[ACP] + CO2 [RHEA:55040]
Other members. Genes: SAMN05192589_103398 (A0A1G6Q107), acpP (SAMN05192589_10775, A0A1G6VLC8)
